A KEGG organism pathway
Organism: Pseudooceanicola spongiae (Prokaryotes > Bacteria > Alphaproteobacteria > Pseudooceanicola)
Derived from the reference map by orthology, which does not show that the pathway is active here.

Reaction sequence 1:
1. L-Aspartate => 4-Phospho-L-aspartate. ATP + L-Aspartate <=> ADP + 4-Phospho-L-aspartate (R00480, EC 2.7.2.4). Catalysed by aspartate kinase: F3W81_10185, F3W81_12980.
2. 4-Phospho-L-aspartate => L-Aspartate 4-semialdehyde. L-Aspartate 4-semialdehyde + Orthophosphate + NADP+ <=> 4-Phospho-L-aspartate + NADPH + H+ (R02291, EC 1.2.1.11). Catalysed by aspartate-semialdehyde dehydrogenase: F3W81_13405.
3. L-Aspartate 4-semialdehyde => L-2,4-Diaminobutanoate. L-Glutamate + L-Aspartate 4-semialdehyde <=> 2-Oxoglutarate + L-2,4-Diaminobutanoate (R06977, EC 2.6.1.76). Catalysed by diaminobutyrate-2-oxoglutarate transaminase: ectB (F3W81_12990); L-2,4-diaminobutyrate transaminase: F3W81_04285.
4. L-2,4-Diaminobutanoate => N(gamma)-Acetyldiaminobutyrate. L-2,4-Diaminobutanoate + Acetyl-CoA <=> N(gamma)-Acetyldiaminobutyrate + CoA (R06978, EC 2.3.1.178). Catalysed by L-2,4-diaminobutyric acid acetyltransferase: ectA (F3W81_12995).
5. N(gamma)-Acetyldiaminobutyrate => Ectoine. N(gamma)-Acetyldiaminobutyrate <=> H2O + Ectoine (R06979, EC 4.2.1.108). Catalysed by L-ectoine synthase: F3W81_12985.

Reaction sequence 2:
1. 3-Phospho-D-glycerate <=> 3-Phosphonooxypyruvate. 3-Phospho-D-glycerate + NAD+ <=> 3-Phosphonooxypyruvate + NADH + H+ (R01513, EC 1.1.1.95). Catalysed by D-3-phosphoglycerate dehydrogenase / 2-oxoglutarate reductase: F3W81_14640, F3W81_15910.
2. 3-Phosphonooxypyruvate <=> O-Phospho-L-serine. O-Phospho-L-serine + 2-Oxoglutarate <=> 3-Phosphonooxypyruvate + L-Glutamate (R04173, EC 2.6.1.52). Catalysed by phosphoserine aminotransferase: F3W81_15905.
3. O-Phospho-L-serine => L-Serine. O-Phospho-L-serine + H2O <=> L-Serine + Orthophosphate (R00582, EC 3.1.3.3). Catalysed by phosphoserine phosphatase: serB (F3W81_15895).

Reaction sequence 3:
1. Choline => Betaine aldehyde. Choline + Acceptor <=> Betaine aldehyde + Reduced acceptor (R01025, EC 1.1.99.1). Catalysed by choline dehydrogenase: betA (F3W81_10165).
2. Betaine aldehyde => Betaine. Betaine aldehyde + NAD+ + H2O <=> Betaine + NADH + 2 H+ (R02565, EC 1.2.1.8). Catalysed by betaine-aldehyde dehydrogenase: betB (F3W81_10160). Alternatively: Betaine aldehyde + NADP+ + H2O <=> Betaine + NADPH + 2 H+ (R02566, EC 1.2.1.8). Catalysed by betaine-aldehyde dehydrogenase: betB.

Reaction sequence 4:
1. Glycine + Lipoylprotein <=> [Protein]-S8-aminomethyldihydrolipoyllysine + CO2 (R03425, EC 1.4.4.2). Catalysed by glycine cleavage system P protein (glycine dehydrogenase): gcvP (F3W81_12440).
2. [Protein]-S8-aminomethyldihydrolipoyllysine + Tetrahydrofolate <=> Dihydrolipoylprotein + 5,10-Methylenetetrahydrofolate + Ammonia (R04125, EC 2.1.2.10). Catalysed by glycine cleavage system T protein (aminomethyltransferase): gcvT (F3W81_12450).
3. Dihydrolipoylprotein => Lipoylprotein. Dihydrolipoylprotein + NAD+ <=> Lipoylprotein + NADH + H+ (R03815, EC 1.8.1.4). Catalysed by dihydrolipoyl dehydrogenase: lpdA (F3W81_02700), lpdA (F3W81_20220).
4. From the substrate of step 2: Glycine + Tetrahydrofolate => Ammonia + 5,10-Methylenetetrahydrofolate. Glycine + Tetrahydrofolate + NAD+ <=> 5,10-Methylenetetrahydrofolate + Ammonia + CO2 + NADH + H+ (R01221, EC 1.4.1.27). Catalysed by glycine cleavage system P protein (glycine dehydrogenase): gcvP; dihydrolipoyl dehydrogenase: lpdA; glycine cleavage system T protein (aminomethyltransferase): gcvT; glycine cleavage system H protein: gcvH (F3W81_12445).

Reaction sequence 5 (genes listed for only part of it):
1. L-Aspartate => 4-Phospho-L-aspartate. Reaction R00480 (F3W81_10185, F3W81_12980), as in step 1 of reaction sequence 1.
2. 4-Phospho-L-aspartate => L-Aspartate 4-semialdehyde. Reaction R02291 (F3W81_13405), as in step 2 of reaction sequence 1.
3. L-Aspartate 4-semialdehyde <=> L-Homoserine. L-Homoserine + NAD+ <=> L-Aspartate 4-semialdehyde + NADH + H+ (R01773, EC 1.1.1.3). Catalysed by homoserine dehydrogenase: F3W81_07805. Alternatively: L-Homoserine + NADP+ <=> L-Aspartate 4-semialdehyde + NADPH + H+ (R01775, EC 1.1.1.3). Catalysed by homoserine dehydrogenase: F3W81_07805.
4. L-Homoserine => O-Phospho-L-homoserine. Reaction R01771. No gene is listed for this step.
5. O-Phospho-L-homoserine => L-Threonine. O-Phospho-L-homoserine + H2O <=> L-Threonine + Orthophosphate (R01466, EC 4.2.3.1). Catalysed by threonine synthase: F3W81_10245.

Reaction sequence 6 (genes listed for only part of it):
1. Betaine => N,N-Dimethylglycine. Reaction R13016. No gene is listed for this step.
2. N,N-Dimethylglycine => Sarcosine. N,N-Dimethylglycine + Tetrahydrofolate + Electron-transferring flavoprotein <=> Sarcosine + 5,10-Methylenetetrahydrofolate + Reduced electron-transferring flavoprotein (R01565, EC 1.5.8.4). Catalysed by dimethylglycine dehydrogenase: F3W81_04160, F3W81_20390.
3. Sarcosine => Glycine. Sarcosine + H2O + Oxygen <=> Glycine + Formaldehyde + Hydrogen peroxide (R00610, EC 1.5.3.1). Catalysed by sarcosine oxidase, subunit alpha: F3W81_02000; sarcosine oxidase, subunit beta: F3W81_01985; sarcosine oxidase, subunit delta: F3W81_01995; sarcosine oxidase, subunit gamma: F3W81_02005. Alternatively: Sarcosine + Tetrahydrofolate + Oxygen <=> Glycine + 5,10-Methylenetetrahydrofolate + Hydrogen peroxide (R12967, EC 1.5.3.24). Catalysed by sarcosine oxidase, subunit alpha: F3W81_02000; sarcosine oxidase, subunit beta: F3W81_01985; sarcosine oxidase, subunit delta: F3W81_01995; sarcosine oxidase, subunit gamma: F3W81_02005.
4. Glycine <=> L-Serine. 5,10-Methylenetetrahydrofolate + Glycine + H2O <=> Tetrahydrofolate + L-Serine (R00945, EC 2.1.2.1). Catalysed by glycine hydroxymethyltransferase: F3W81_00720.
5. L-Serine => Pyruvate. L-Serine <=> Pyruvate + Ammonia (R00220, EC 4.3.1.17, 4.3.1.19). Catalysed by L-serine dehydratase: F3W81_09775; threonine dehydratase: F3W81_12065, ilvA (F3W81_15205).

Reaction sequence 7 (genes listed for only part of it):
1. Ectoine => N(alpha)-Acetyl-L-2,4-diaminobutyrate. Ectoine + H2O <=> N(alpha)-Acetyl-L-2,4-diaminobutyrate (R09800, EC 3.5.4.44). Catalysed by ectoine hydrolase: F3W81_04280.
2. N(alpha)-Acetyl-L-2,4-diaminobutyrate => L-2,4-Diaminobutanoate. Reaction R09801. No gene is listed for this step.
3. L-2,4-Diaminobutanoate => L-Aspartate 4-semialdehyde. Reaction R06977 (ectB, F3W81_04285), as in step 3 of reaction sequence 1.
4. L-Aspartate 4-semialdehyde => L-Aspartate. L-Aspartate 4-semialdehyde + NAD+ + H2O <=> L-Aspartate + NADH + H+ (R09805, EC 1.2.1.-). Catalysed by aspartate-semialdehyde dehydrogenase: F3W81_12295.

Further reactions:
  5-Hydroxyectoine <=> (2S,3S)-2-Acetamido-3-hydroxy-4-aminobutyrate. 5-Hydroxyectoine + H2O <=> (2S,3S)-2-Acetamido-3-hydroxy-4-aminobutyrate (R13638, EC 3.5.4.44). Catalysed by ectoine hydrolase: F3W81_04280.
  L-Threonine <=> Glycine. L-Threonine <=> Glycine + Acetaldehyde (R00751, EC 4.1.2.48). Catalysed by threonine aldolase: F3W81_00705.
  Aminoacetone => Methylglyoxal. Aminoacetone + H2O + Oxygen <=> Methylglyoxal + Ammonia + Hydrogen peroxide (R02529, EC 1.4.3.21). Catalysed by primary-amine oxidase: F3W81_17800.
  Glycine <=> Glyoxylate. Glycine + 2-Oxoglutarate <=> Glyoxylate + L-Glutamate (R00372, EC 2.6.1.44). Catalysed by alanine-glyoxylate transaminase / serine-glyoxylate transaminase / serine-pyruvate transaminase: F3W81_09805.
  Creatine => Sarcosine. Creatine + H2O <=> Sarcosine + Urea (R01566, EC 3.5.3.3). Catalysed by creatinase: F3W81_16500.
  Glycine => 5-Aminolevulinate. Succinyl-CoA + Glycine <=> 5-Aminolevulinate + CoA + CO2 (R00830, EC 2.3.1.37). Catalysed by 5-aminolevulinate synthase: hemA (F3W81_05740).
  Glycine <=> L-Allothreonine. L-Allothreonine <=> Glycine + Acetaldehyde (R06171, EC 4.1.2.48). Catalysed by threonine aldolase: F3W81_00705.
  L-Threonine => 2-Oxobutanoate. L-Threonine <=> 2-Oxobutanoate + Ammonia (R00996, EC 4.3.1.19). Catalysed by threonine dehydratase: F3W81_12065, ilvA.
  L-Serine <=> Hydroxypyruvate. L-Serine + Pyruvate <=> Hydroxypyruvate + L-Alanine (R00585, EC 2.6.1.51). Catalysed by alanine-glyoxylate transaminase / serine-glyoxylate transaminase / serine-pyruvate transaminase: F3W81_09805.
  L-Serine <=> Glycine. L-Serine + Glyoxylate <=> Hydroxypyruvate + Glycine (R00588, EC 2.6.1.45). Catalysed by alanine-glyoxylate transaminase / serine-glyoxylate transaminase / serine-pyruvate transaminase: F3W81_09805.
  L-Serine => L-Tryptophan. L-Serine + Indoleglycerol phosphate <=> L-Tryptophan + D-Glyceraldehyde 3-phosphate + H2O (R02722, EC 4.2.1.20). Catalysed by tryptophan synthase alpha chain: F3W81_11725; tryptophan synthase beta chain: trpB (F3W81_11765).
  D-Glycerate <=> Hydroxypyruvate. D-Glycerate + NAD+ <=> Hydroxypyruvate + NADH + H+ (R01388, EC 1.1.1.81). Catalysed by glyoxylate/hydroxypyruvate reductase: F3W81_05890, F3W81_05975, F3W81_11855.
  D-Glycerate <=> Hydroxypyruvate. D-Glycerate + NADP+ <=> Hydroxypyruvate + NADPH + H+ (R01392, EC 1.1.1.79, 1.1.1.81). Catalysed by glyoxylate/hydroxypyruvate reductase: F3W81_05890, F3W81_05975, F3W81_11855.
  D-Glycerate => 2-Phospho-D-glycerate. D-Glycerate + ATP <=> 2-Phospho-D-glycerate + ADP (R08572, EC 2.7.1.165). Catalysed by glycerate 2-kinase: F3W81_16600.
  2-Phospho-D-glycerate <=> 3-Phospho-D-glycerate (R01518, EC 5.4.2.12). Catalysed by 2,3-bisphosphoglycerate-independent phosphoglycerate mutase: F3W81_17450.

Name of this pathway: Glycine, serine and threonine metabolism - Pseudooceanicola spongiae
KEGG pathway pshq00260
Class: Metabolism > Amino acid metabolism

Modules complete in this genome:
  Serine biosynthesis, glycerate-3P => serine (M00020)
  Ectoine biosynthesis, aspartate => ectoine (M00033)
  Betaine biosynthesis, choline => betaine (M00555)
  Glycine cleavage system (M00621)
